MapMan bin: Protein homeostasis > proteolysis > metallopeptidase activities
Species: Capsicum annuum
Database: MapMan bin assignment (PLAZA 5.0)
Identifier: 19.4.5
Parent bin: Protein homeostasis > proteolysis
Child terms with annotated genes: Protein homeostasis > proteolysis > metallopeptidase activities > M3-class metalloprotease (3); Protein homeostasis > proteolysis > metallopeptidase activities > M8-class metalloprotease (Leishmanolysin) (1); Protein homeostasis > proteolysis > metallopeptidase activities > M10-class metalloprotease (Matrixin) (5); Protein homeostasis > proteolysis > metallopeptidase activities > M16 families (3); Protein homeostasis > proteolysis > metallopeptidase activities > M48 families (3); Protein homeostasis > proteolysis > metallopeptidase activities > aminopeptidase activities (19); Protein homeostasis > proteolysis > metallopeptidase activities > carboxypeptidase activities (11); Protein homeostasis > proteolysis > metallopeptidase activities > FtsH endopeptidase activities (13)

Protein homeostasis > proteolysis > metallopeptidase activities > M3-class metalloprotease (3):
CAN.G1061.34, CAN.G152.16, CAN.G1061.30

Protein homeostasis > proteolysis > metallopeptidase activities > M8-class metalloprotease (Leishmanolysin) (1):
- CAN.G371.130

Protein homeostasis > proteolysis > metallopeptidase activities > M10-class metalloprotease (Matrixin) (5):
- CAN.G1058.39
- CAN.G21.23
- CAN.G58.25
- CAN.G159.13
- CAN.G412.1

Protein homeostasis > proteolysis > metallopeptidase activities > M16 families (3):
CAN.G676.67, CAN.G1241.9, CAN.G676.66

Protein homeostasis > proteolysis > metallopeptidase activities > M48 families (3):
- CAN.G1751.5
- CAN.G1409.5
- CAN.G78.110

Protein homeostasis > proteolysis > metallopeptidase activities > aminopeptidase activities (19):
CAN.G1143.38, CAN.G352.33, CAN.G730.16, CAN.G551.43, CAN.G56.8, CAN.G911.7, CAN.G65.149, CAN.G774.62, CAN.G1241.8, CAN.G836.72, CAN.G742.18, CAN.G1025.7, CAN.G1982.5, CAN.G911.5, CAN.G1513.2, CAN.G1246.3, CAN.G641.57, CAN.G1018.10, CAN.G574.50

Protein homeostasis > proteolysis > metallopeptidase activities > carboxypeptidase activities (11):
CAN.G1252.3 CAN.G13.11 CAN.G1349.14 CAN.G1357.31 CAN.G1618.18 CAN.G1677.11 CAN.G311.115 CAN.G656.24 CAN.G694.1 CAN.G828.1 CAN.G943.1

Protein homeostasis > proteolysis > metallopeptidase activities > FtsH endopeptidase activities (13):
CAN.G108.33, CAN.G1293.4, CAN.G1360.9, CAN.G151.8, CAN.G309.48, CAN.G311.108, CAN.G392.1, CAN.G483.1, CAN.G809.79, CAN.G9.21, CAN.G905.21, CAN.G92.15, CAN.G92.23
